One subsystem of EMBL GEMs Lactobacillus bifermentans DSM 20003, a genome-scale metabolic model of Lactobacillus bifermentans DSM 20003: 14 reactions and 8 genes.
The model file names no subsystems; reactions are grouped by the subsystem or pathway that their identifiers have in BiGG, VMH, KEGG or MetaCyc, so a group may be only a fragment of its pathway.

- 2 H+ + 5forthf c => 5,10-Methenyltetrahydrofolate + Ammonium in the cytosol. Formimidoyltransferase cyclodeaminase reversible (EC 4.3.1.4), no gene assigned.
- H2O + 5,10-Methenyltetrahydrofolate <=> 10-Formyltetrahydrofolate + H+ in the cytosol. Methenyltetrahydrofolate cyclohydrolase (EC 3.5.4.9), encoded by WP_057903590.1 or WP_057905278.1 or WP_083483142.1.
- 5,10-Methylenetetrahydrofolate + NADP+ <=> 5,10-Methenyltetrahydrofolate + NADPH in the cytosol. Methylenetetrahydrofolate dehydrogenase (NADP) (EC 1.5.1.5), encoded by WP_083483142.1.
- H2O + 5,10-Methenyltetrahydrofolate => 5-Formyltetrahydrofolate + H+ in the cytosol. Tetrahydrofolate aminomethyltransferase (EC 2.1.2.10), encoded by WP_057904410.1.
- 5-Formyltetrahydrofolate + H+ => H2O + 5,10-Methenyltetrahydrofolate in the cytosol. Aminomethyltransferase (EC 2.1.2.10), encoded by WP_057903303.1.
- Glycolaldehyde + H2O + NAD+ => Glycolate + 2 H+ + NADH in the cytosol. Glycolaldehyde dehydrogenase (EC 1.2.1.21), no gene assigned.
- L-Glutamate + 5forthf c <=> H+ + 5,6,7,8-Tetrahydrofolate + N-Formimidoyl-L-glutamate in the cytosol. Formimidoyltransferase cyclodeaminase (EC 4.3.1.4), no gene assigned.
- ATP + Formate + 5,6,7,8-Tetrahydrofolate => 10-Formyltetrahydrofolate + ADP + Phosphate in the cytosol. Formate-tetrahydrofolate ligase (EC 6.3.4.3), encoded by WP_057905278.1 or WP_083483142.1.
- ATP + 2 Amino 4 hydroxy 6 hydroxymethyl 7 8 dihydropteridine => AMP + H+ + 2 Amino 4 hydroxy 6 hydroxymethyl 7 8 dihydropteridine diphosphate in the cytosol. 2-amino-4-hydroxy-6-hydroxymethyldihydropteridine diphosphokinase, encoded by WP_057903770.1.
- 4-Aminobenzoate + 2 Amino 4 hydroxy 6 hydroxymethyl 7 8 dihydropteridine diphosphate => Dihydropteroate + Diphosphate in the cytosol. Dihydropteroate synthase (EC 2.5.1.15), encoded by WP_057903798.1.
- 5,10-Methylenetetrahydrofolate + NAD+ => 5,10-Methenyltetrahydrofolate + NADH in the cytosol. Methylenetetrahydrofolate dehydrogenase  NAD (EC 1.5.1.15), encoded by WP_083483142.1.
- 2 H+ + 5,10-Methylenetetrahydrofolate + NADH => 5-Methyltetrahydrofolate + NAD+ in the cytosol. 5,10-methylenetetrahydrofolate reductase (NADH) (EC 1.5.1.20), encoded by WP_057904649.1.
- H+ + 5,10-Methylenetetrahydrofolate + NADH => 5-Methyltetrahydrofolate + NAD+ in the cytosol. 5,10-methylenetetrahydrofolate reductase (NADH) (EC 1.5.1.20), encoded by WP_057904649.1.
- 2 H+ + 5,10-Methylenetetrahydrofolate + NADPH => 5-Methyltetrahydrofolate + NADP+ in the cytosol. 5 10 methylenetetrahydrofolatereductase  NADPH (EC 1.5.1.20), encoded by WP_057904649.1.

Subsystem: Folate Metabolism